# Ubiquinone and other terpenoid-quinone biosynthesis - Sulfitobacter albidus
KEGG pathway sual00130
Organism: Sulfitobacter albidus (Prokaryotes > Bacteria > Alphaproteobacteria > Sulfitobacter)
Derived from the reference map by orthology, which does not show that the pathway is active here.
Class: Metabolism > Metabolism of cofactors and vitamins

Ubiquinone (UQ), also called coenzyme Q, and plastoquinone (PQ) are electron carriers in oxidative phosphorylation and photosynthesis, respectively. The quinoid nucleus of ubiquinone is derived from the shikimate pathway; 4-hydroxybenzoate is directly formed from chorismate in bacteria, while it can be formed from either chorismate or tyrosine in yeast. The following biosynthesis of terpenoid moiety involves reactions of prenylation, decarboxylation, and three hydroxylations alternating with three methylations. The order of these reactions are somewhat different between bacteria and yeast. Phylloquinone (vitamin K1), menaquinone (vitamin K2), and tocopherol (vitamin E) are fat-soluble vitamins. Phylloquinone is a compound present in all photosynthetic plants serving as a cofactor for photosystem I-mediated electron transport. Menaquinone is an obligatory component of the electron-transfer pathway in bacteria.

Ubiquinone biosynthesis, prokaryotes, chorismate (+ polyprenyl-PP) => ubiquinol (module M00117, partly present)
1. Chorismate <=> 4-Hydroxybenzoate. Reaction R01302. No gene is listed for this step.
2. 4-Hydroxybenzoate + all-trans-Polyprenyl diphosphate => 4-Hydroxy-3-polyprenylbenzoate. all-trans-Polyprenyl diphosphate + 4-Hydroxybenzoate <=> 4-Hydroxy-3-polyprenylbenzoate + Diphosphate (R05000, EC 2.5.1.39). Catalysed by 4-hydroxybenzoate polyprenyltransferase: KDD17_11645.
3. 4-Hydroxy-3-polyprenylbenzoate => 2-Polyprenylphenol. Reaction R04985. No gene is listed for this step.
4. 2-Polyprenylphenol => 2-Polyprenyl-6-hydroxyphenol. Reaction R08768. No gene is listed for this step.
5. 2-Polyprenyl-6-hydroxyphenol => 2-Polyprenyl-6-methoxyphenol. 2-Polyprenyl-6-hydroxyphenol + S-Adenosyl-L-methionine <=> 2-Polyprenyl-6-methoxyphenol + S-Adenosyl-L-homocysteine (R08769, EC 2.1.1.222). Catalysed by 2-polyprenyl-6-hydroxyphenyl methylase / 3-demethylubiquinone-9 3-methyltransferase: ubiG (KDD17_00875), ubiG (KDD17_15110).
6. 2-Polyprenyl-6-methoxyphenol => 2-Methoxy-6-all-trans-polyprenyl-1,4-benzoquinol. 2-Polyprenyl-6-methoxyphenol + Oxygen <=> 2-Methoxy-6-all-trans-polyprenyl-1,4-benzoquinol + H2O (R12658, EC 1.14.13.-). Catalysed by 2-octaprenyl-6-methoxyphenol hydroxylase: KDD17_04000, KDD17_16620.
7. 2-Methoxy-6-all-trans-polyprenyl-1,4-benzoquinol => 5-Methoxy-2-methyl-3-(all-trans-polyprenyl)benzene-1,4-diol. S-Adenosyl-L-methionine + 2-Methoxy-6-all-trans-polyprenyl-1,4-benzoquinol <=> S-Adenosyl-L-homocysteine + 5-Methoxy-2-methyl-3-(all-trans-polyprenyl)benzene-1,4-diol (R09737, EC 2.1.1.201). Catalysed by demethylmenaquinone methyltransferase / 2-methoxy-6-polyprenyl-1,4-benzoquinol methylase: ubiE (KDD17_15210).
8. 5-Methoxy-2-methyl-3-(all-trans-polyprenyl)benzene-1,4-diol => 3-Demethylubiquinol. Reaction R12067. No gene is listed for this step.
9. 3-Demethylubiquinol => Ubiquinol. S-Adenosyl-L-methionine + 3-Demethylubiquinol <=> S-Adenosyl-L-homocysteine + Ubiquinol (R12657, EC 2.1.1.64). Catalysed by 2-polyprenyl-6-hydroxyphenyl methylase / 3-demethylubiquinone-9 3-methyltransferase: ubiG.

Further reactions
  Demethylmenaquinol => Menaquinol. Demethylmenaquinol + S-Adenosyl-L-methionine <=> Menaquinol + S-Adenosyl-L-homocysteine (R09736, EC 2.1.1.163). Catalysed by demethylmenaquinone methyltransferase / 2-methoxy-6-polyprenyl-1,4-benzoquinol methylase: ubiE.
  Phylloquinone => Phylloquinol. Phylloquinone + NADH + H+ <=> Phylloquinol + NAD+ (R03816, EC 1.6.5.2). Catalysed by NAD(P)H dehydrogenase (quinone): KDD17_02165.
  Menaquinone => Menaquinol. Menaquinone + H+ + NADH <=> Menaquinol + NAD+ (R02964, EC 1.6.5.2). Catalysed by NAD(P)H dehydrogenase (quinone): KDD17_02165.
  3-(4-Hydroxyphenyl)pyruvate => Homogentisate. 3-(4-Hydroxyphenyl)pyruvate + Oxygen <=> Homogentisate + CO2 (R02521, EC 1.13.11.27). Catalysed by 4-hydroxyphenylpyruvate dioxygenase: hppD (KDD17_08945).
  4-Hydroxybenzoyl-CoA => 4-Hydroxybenzoate. 4-Hydroxybenzoyl-CoA + H2O <=> 4-Hydroxybenzoate + CoA (R01301, EC 3.1.2.23). Catalysed by 4-hydroxybenzoyl-CoA thioesterase: KDD17_00625, KDD17_02750.
  2-Polyprenyl-6-methoxyphenol + Oxygen <=> 2-Polyprenyl-6-methoxy-1,4-benzoquinone + H2O (R08773, EC 1.14.13.-). Catalysed by 2-octaprenyl-6-methoxyphenol hydroxylase: KDD17_04000, KDD17_16620.
  2-Polyprenyl-6-methoxy-1,4-benzoquinone + S-Adenosyl-L-methionine <=> 2-Polyprenyl-3-methyl-6-methoxy-1,4-benzoquinone + S-Adenosyl-L-homocysteine (R08774). Catalysed by demethylmenaquinone methyltransferase / 2-methoxy-6-polyprenyl-1,4-benzoquinol methylase: ubiE.

Compounds on the reference map, across all species
L-Tyrosine; 4-Hydroxybenzoate; p-Coumaroyl-CoA; Chorismate; Geranyl diphosphate; Geranylgeranyl diphosphate; Ubiquinol; trans-Cinnamate; Homogentisate; 4-Coumarate; Menaquinone; Isochorismate; 3-(4-Hydroxyphenyl)pyruvate; Phylloquinone; alpha-Tocopherol; gamma-Tocopherol; 2-Succinylbenzoate; 4-Hydroxybenzoyl-CoA; 2-Succinylbenzoyl-CoA; Phylloquinol; 1,4-Dihydroxy-2-naphthoate; (R)-3-(4-Hydroxyphenyl)lactate; 4-(beta-D-Glucosyloxy)benzoate; all-trans-Nonaprenyl diphosphate; Phytyl diphosphate; 2-Polyprenylphenol; (1R,6R)-6-Hydroxy-2-succinylcyclohexa-2,4-diene-1-carboxylate; Menaquinol; all-trans-Polyprenyl diphosphate; 4-Hydroxy-3-polyprenylbenzoate; Vitamin K1 epoxide; Spirodilactone; Geranylhydroquinone; 2-Phytyl-1,4-naphthoquinone; delta-Tocopherol; beta-Tocopherol; alpha-Tocotrienol; beta-Tocotrienol; gamma-Tocotrienol; delta-Tocotrienol; 1,4-Dihydroxy-2-naphthoyl-CoA; 2-Methyl-6-phytylquinol; 2,3-Dimethyl-5-phytylquinol; 2-Succinyl-5-enolpyruvyl-6-hydroxy-3-cyclohexene-1-carboxylate; Plastoquinol-9; Futalosine; Dehypoxanthine futalosine; Cyclic dehypoxanthine futalosine; 1,4-Dihydroxy-6-naphthoate; Shikonin; 2-Polyprenyl-6-hydroxyphenol; 2-Polyprenyl-6-methoxyphenol; 3,4-Dihydroxy-5-polyprenylbenzoate; 3-Methoxy-4-hydroxy-5-polyprenylbenzoate; 2-Methyl-6-solanyl-1,4-benzoquinol; Geranyl-hydroxybenzoate; 3''-Hydroxy-geranylhydroquinone; Deoxyshikonin; Dihydroechinofuran; Dihydroshikonofuran; Demethylmenaquinol; 2-Methoxy-6-all-trans-polyprenyl-1,4-benzoquinol; 5-Methoxy-2-methyl-3-(all-trans-polyprenyl)benzene-1,4-diol; 2,3-Epoxymenaquinone; 6-Geranylgeranyl-2-methylbenzene-1,4-diol; 6-Geranylgeranyl-2,3-dimethylbenzene-1,4-diol; 3-[(1-Carboxyvinyl)oxy]benzoate; 6-Amino-6-deoxyfutalosine; Demethylphylloquinol; 3-Demethylubiquinol; 2-Carboxy-1,4-naphthoquinone

Related pathways
  Oxidative phosphorylation; Phenylalanine, tyrosine and tryptophan biosynthesis; Terpenoid backbone biosynthesis
